EMBL GEMs Chryseobacterium soli DSM 19298: Glyoxylate and dicarboxylate metabolism
Organism: Chryseobacterium soli DSM 19298
3 reactions and 2 genes.
The model file names no subsystems; reactions are grouped by the subsystem or pathway that their identifiers have in BiGG, VMH, KEGG or MetaCyc, so a group may be only a fragment of its pathway.

1. Glyoxylate oxidase (GLXO1)
   Glyoxylate + H2O + NAD+ → 2 H+ + NADH + Oxalate  (cytosol)
   Genes: WP_034710319.1

2. Glycine oxidase (GLYO1), EC 1.4.3.19, 1.4.3.3
   Glycine + H2O + O2 → Glyoxylate + Hydrogen peroxide + Ammonium  (cytosol)
   Genes: WP_034709053.1

3. Serine-glyoxilate aminotransferase (SPT_syn), EC 2.6.1.45
   Glyoxylate + L-Serine ⇌ Glycine + Hydroxypyruvate  (cytosol)

Genes: WP_034710319.1, WP_034709053.1